UDP-alpha-D-glucuronate biosynthesis in Pontibacterium sinense

Class: Nucleotide-sugar biosynthesis. Proteins placed by automatic annotation (unreviewed entries).

Sub-pathway: UDP-alpha-D-glucuronate from UDP-alpha-D-glucose
Step 1 of 1: UDP-glucose 6-dehydrogenase (EC 1.1.1.22). Genes: IOQ59_04055 (A0A8J7F7B4), IOQ59_04075 (A0A8J7JYG0)
  UDP-alpha-D-glucose + 2 NAD(+) + H2O = UDP-alpha-D-glucuronate + 2 NADH + 3 H(+) [RHEA:23596]
